Glycolysis / Gluconeogenesis in Algoriphagus ratkowskyi DSM 22686
Subsystem of EMBL GEMs Algoriphagus ratkowskyi DSM 22686, a genome-scale metabolic model of Algoriphagus ratkowskyi DSM 22686. It holds 18 reactions and 35 genes.
The model file names no subsystems; reactions are grouped by the subsystem or pathway that their identifiers have in BiGG, VMH, KEGG or MetaCyc, so a group may be only a fragment of its pathway.

1. Alcohol dehydrogenase (ethanol, NADP) (ALCD2y), EC 1.1.1.1, 1.1.1.184, 1.1.1.2
   Ethanol + Nicotinamide adenine dinucleotide phosphate <=> Acetaldehyde + H+ + Nicotinamide adenine dinucleotide phosphate - reduced  (cytosol)
   Genes: WP_086501551.1 or WP_086501856.1 or WP_086502149.1

2. Enolase (ENO), EC 4.2.1.11
   D-Glycerate 2-phosphate <=> H2O + Phosphoenolpyruvate  (cytosol)
   Genes: WP_086500323.1

3. Pyruvate kinase (PYK), EC 2.7.1.40
   ADP + H+ + Phosphoenolpyruvate => ATP + Pyruvate  (cytosol)
   Genes: WP_086497830.1 or WP_086497832.1

4. Pyruvate dehydrogenase (PDH), EC 2.3.1.12
   Coenzyme A + Nicotinamide adenine dinucleotide + Pyruvate => Acetyl-CoA + CO2 + Nicotinamide adenine dinucleotide - reduced  (cytosol)
   Genes: (WP_086497804.1 and WP_086499545.1 and WP_086500421.1 and WP_086501481.1) or (WP_086497804.1 and WP_086499545.1 and WP_086500421.1 and WP_086503219.1)

5. Glycine-cleavage complex (GCCc), EC 1.8.1.4
   Nicotinamide adenine dinucleotide + Dihydrolipolprotein => H+ + Nicotinamide adenine dinucleotide - reduced + Lipoylprotein  (cytosol)
   Genes: WP_086500008.1 or WP_086501481.1 or WP_086503219.1

6. Hexokinase (D-glucose:ATP) (HEX1), EC 2.7.1.2
   ATP + D-Glucose => ADP + D-Glucose 6-phosphate + H+  (cytosol)
   Genes: WP_086497797.1 or WP_086501879.1 or WP_086502482.1

7. Glucose-6-phosphate isomerase (PGI), EC 5.3.1.9
   D-Glucose 6-phosphate <=> D-Fructose 6-phosphate  (cytosol)
   Genes: WP_086500625.1

8. Phosphofructokinase (PFK), EC 2.7.1.11
   ATP + D-Fructose 6-phosphate => ADP + D-Fructose 1,6-bisphosphate + H+  (cytosol)
   Genes: WP_086497840.1 or WP_086502706.1

9. Fructose-bisphosphate aldolase (FBA), EC 4.1.2.13
   D-Fructose 1,6-bisphosphate <=> Dihydroxyacetone phosphate + Glyceraldehyde 3-phosphate  (cytosol)
   Genes: WP_086502709.1

10. Triose-phosphate isomerase (TPI), EC 5.3.1.1
   Dihydroxyacetone phosphate <=> Glyceraldehyde 3-phosphate  (cytosol)
   Genes: WP_086499682.1 or WP_086502889.1

11. Glyceraldehyde-3-phosphate dehydrogenase (GAPD), EC 1.2.1.59
   Glyceraldehyde 3-phosphate + Nicotinamide adenine dinucleotide + Phosphate <=> 3-Phospho-D-glyceroyl phosphate + H+ + Nicotinamide adenine dinucleotide - reduced  (cytosol)
   Genes: WP_086498859.1 or WP_086501343.1 or WP_086503261.1

12. Phosphoglycerate kinase (PGK), EC 2.7.2.3
   3-Phospho-D-glycerate + ATP <=> 3-Phospho-D-glyceroyl phosphate + ADP  (cytosol)
   Genes: WP_086502889.1

13. Fructose-bisphosphatase (FBP), EC 3.1.3.11
   D-Fructose 1,6-bisphosphate + H2O => D-Fructose 6-phosphate + Phosphate  (cytosol)
   Genes: WP_086499757.1 or WP_086500100.1

14. PEPCK re (PEPCK_re), EC 4.1.1.32
   GTP + Oxaloacetate => CO2 + GDP + Phosphoenolpyruvate  (cytosol)
   Genes: WP_086501888.1

15. Phosphoglycerate mutase (PGM), EC 5.4.2.12
   D-Glycerate 2-phosphate <=> 3-Phospho-D-glycerate  (cytosol)
   Genes: WP_086497759.1 or WP_086499835.1 or WP_086501064.1 or WP_086502145.1

16. Glycogen phosphorylase (GLCP)
   Glycogen + Phosphate => D-Glucose 1-phosphate  (cytosol)
   Genes: WP_086500126.1 or WP_086500756.1

17. Glucose-1-phosphate adenylyltransferase (GLGC), EC 2.7.7.27
   ATP + D-Glucose 1-phosphate + H+ => ADPglucose + Diphosphate  (cytosol)

18. Glycogen synthase (ADPGlc) (GLCS1), EC 2.4.1.21
   ADPglucose => ADP + Glycogen + H+  (cytosol)
   Genes: WP_086500922.1 or WP_086500940.1